Glycogen biosynthesis in Cellvibrio japonicus Ueda107

Class: Glycan biosynthesis. Proteins placed by automatic annotation (unreviewed entries).

Member: glucose-1-phosphate adenylyltransferase (EC 2.7.7.27). Genes: glgC (CJA_1884, B3PGN3)
  alpha-D-glucose 1-phosphate + ATP + H(+) = ADP-alpha-D-glucose + diphosphate [RHEA:12120]
